L-proline degradation into L-glutamate in Serpula lacrymans var. lacrymans S7.3

Class: Amino-acid degradation. Proteins placed by automatic annotation (unreviewed entries).

Sub-pathway: L-glutamate from L-proline
Step 2 of 2: L-glutamate gamma-semialdehyde dehydrogenase (EC 1.2.1.88). Genes: SERLA73DRAFT_178145 (F8PQU1)
  L-glutamate 5-semialdehyde + NAD(+) + H2O = L-glutamate + NADH + 2 H(+) [RHEA:30235]
